Proline degradation in Tellurirhabdus rosea U15T

Genome GCF_026278345.1 (Bacteroidota); 2 of 2 orthologous groups present.

- AdhE, Succinate-semialdehyde dehydrogenase (COG1012; EC 1.2.1.16): ORG26_RS00865 (WP_266366453.1, 542 aa), ORG26_RS05045 (WP_266367438.1, 452 aa), ORG26_RS05050 (WP_266367439.1, 511 aa), ORG26_RS08880 (WP_266368543.1, 513 aa), ORG26_RS11695 (WP_266369295.1, 543 aa), ORG26_RS20125 (WP_266364998.1, 508 aa), ORG26_RS21650 (WP_266365562.1, 507 aa), ORG26_RS23430 (WP_266366127.1, 476 aa)
- PutA, Proline dehydrogenase (COG0506; EC 1.5.5.2): ORG26_RS08555 (WP_266368445.1, 401 aa), ORG26_RS19700 (WP_266364837.1, 310 aa)
